# Ribosome - Pseudomonas donghuensis
KEGG pathway pdw03010
Organism: Pseudomonas donghuensis (Prokaryotes > Bacteria > other Gammaproteobacteria > Pseudomonas)
Derived from the reference map by orthology, which does not show that the pathway is active here.
Class: Genetic Information Processing > Translation

[Genes]
- rpsA (BV82_4175): 30S ribosomal protein S1 [K02945]
- rpsB (BV82_0530): 30S ribosomal protein S2 [K02967]
- rpsC (BV82_1976): 30S ribosomal protein S3 [K02982]
- rpsD (BV82_1992): 30S ribosomal protein S4 [K02986]
- rpsE (BV82_1987): 30S ribosomal protein S5 [K02988]
- rpsF (BV82_2786): 30S ribosomal protein S6 [K02990]
- rpsG (BV82_1966): 30S ribosomal protein S7 [K02992]
- rpsH (BV82_1984): 30S ribosomal protein S8 [K02994]
- rpsI (BV82_4657): 30S ribosomal protein S9 [K02996]
- rpsJ (BV82_1969): 30S ribosomal protein S10 [K02946]
- rpsK (BV82_1991): 30S ribosomal protein S11 [K02948]
- rpsL (BV82_1965): 30S ribosomal protein S12 [K02950]
- rpsM (BV82_1990): 30S ribosomal protein S13 [K02952]
- rpsN (BV82_1983): 30S ribosomal protein S14 [K02954]
- rpsO (BV82_4846): 30S ribosomal protein S15 [K02956]
- rpsP (BV82_0454): 30S ribosomal protein S16 [K02959]
- rpsQ (BV82_1979): 30S ribosomal protein S17 [K02961]
- rpsR (BV82_2787): 30S ribosomal protein S18 [K02963]
- rpsS (BV82_1974): 30S ribosomal protein S19 [K02965]
- rpsT (BV82_4803): 30S ribosomal protein S20 [K02968]
- rpsU (BV82_1897): 30S ribosomal protein S21 [K02970]
- rplA (BV82_1960): 50S ribosomal protein L1 [K02863]
- rplB (BV82_1973): 50S ribosomal protein L2 [K02886]
- rplC (BV82_1970): 50S ribosomal protein L3 [K02906]
- rplD (BV82_1971): 50S ribosomal protein L4 [K02926]
- rplE (BV82_1982): 50S ribosomal protein L5 [K02931]
- rplF (BV82_1985): 50S ribosomal protein L6 [K02933]
- rplL (BV82_1962): 50S ribosomal protein L7/L12 [K02935]
- rplI (BV82_2789): 50S ribosomal protein L9 [K02939]
- rplJ (BV82_1961): 50S ribosomal protein L10 [K02864]
- rplK (BV82_1959): 50S ribosomal protein L11 [K02867]
- rplM (BV82_4658): 50S ribosomal protein L13 [K02871]
- rplN (BV82_1980): 50S ribosomal protein L14 [K02874]
- rplO (BV82_1988): 50S ribosomal protein L15 [K02876]
- rplP (BV82_1977): 50S ribosomal protein L16 [K02878]
- rplQ (BV82_1994): 50S ribosomal protein L17 [K02879]
- rplR (BV82_1986): 50S ribosomal protein L18 [K02881]
- rplS (BV82_0457): 50S ribosomal protein L19 [K02884]
- rplT (BV82_3704): 50S ribosomal protein L20 [K02887]
- rplU (BV82_0082): 50S ribosomal protein L21 [K02888]
- rplV (BV82_1975): 50S ribosomal protein L22 [K02890]
- rplW (BV82_1972): 50S ribosomal protein L23 [K02892]
- rplX (BV82_1981): 50S ribosomal protein L24 [K02895]
- BV82_0106: 50S ribosomal protein L25/general stress protein Ctc [K02897]
- rpmA (BV82_0083): 50S ribosomal protein L27 [K02899]
- rpmB (BV82_2165): 50S ribosomal protein L28 [K02902]
- rpmC (BV82_1978): 50S ribosomal protein L29 [K02904]
- rpmD (BV82_24105): 50S ribosomal protein L30 [K02907]
- rpmE (BV82_2557): 50S ribosomal protein L31 [K02909]
- rpmF (BV82_4059): 50S ribosomal protein L32 [K02911]
- rpmG (BV82_2164): 50S ribosomal protein L33 [K02913]
- rpmH (BV82_2292): 50S ribosomal protein L34 [K02914]
- rpmI (BV82_3705): 50S ribosomal protein L35 [K02916]
- rpmJ (BV82_24090): 50S ribosomal protein L36 [K02919]
- BV82_09580: 16S ribosomal RNA [K01977]
- BV82_20625: 16S ribosomal RNA [K01977]
- BV82_05060: 16S ribosomal RNA [K01977]
- BV82_01305: 16S ribosomal RNA [K01977]
- BV82_03870: 16S ribosomal RNA [K01977]
- BV82_22965: 16S ribosomal RNA [K01977]
- BV82_24325: 16S ribosomal RNA [K01977]
- BV82_03885: 23S ribosomal RNA [K01980]
- BV82_09595: 23S ribosomal RNA [K01980]
- BV82_01320: 23S ribosomal RNA [K01980]
- BV82_05065: 23S ribosomal RNA [K01980]
- BV82_20610: 23S ribosomal RNA [K01980]
- BV82_22950: 23S ribosomal RNA [K01980]
- BV82_24310: 23S ribosomal RNA [K01980]
- rrf (BV82_05070): 5S ribosomal RNA [K01985]
- rrf (BV82_01325): 5S ribosomal RNA [K01985]
- rrf (BV82_01330): 5S ribosomal RNA [K01985]
- rrf (BV82_03890): 5S ribosomal RNA [K01985]
- rrf (BV82_09600): 5S ribosomal RNA [K01985]
- rrf (BV82_20605): 5S ribosomal RNA [K01985]
- rrf (BV82_22945): 5S ribosomal RNA [K01985]
- rrf (BV82_24305): 5S ribosomal RNA [K01985]
